Organism: Rattus norvegicus
EC: 1.14.16.4

Reactions catalysed
L-Tryptophan + Tetrahydrobiopterin + Oxygen => 5-Hydroxy-L-tryptophan + 4a-Hydroxytetrahydrobiopterin

Enzyme or complex: Tryptophan 5-hydroxylase 1 (Tph1, UniProt P09810)